Pathway: Aminoacyl-tRNA biosynthesis - Spiribacter curvatus
KEGG pathway spiu00970
Organism: Spiribacter curvatus (Prokaryotes > Bacteria > other Gammaproteobacteria > Spiribacter)
Derived from the reference map by orthology, which does not show that the pathway is active here.
Class: Genetic Information Processing > Translation

[Reactions]
L-Tyrosine => L-Tyrosyl-tRNA(Tyr). ATP + L-Tyrosine + tRNA(Tyr) <=> AMP + Diphosphate + L-Tyrosyl-tRNA(Tyr) (R02918, EC 6.1.1.1). Catalysed by tyrosyl-tRNA synthetase: SPICUR_08635.
L-Alanine => L-Alanyl-tRNA. ATP + L-Alanine + tRNA(Ala) <=> AMP + Diphosphate + L-Alanyl-tRNA (R03038, EC 6.1.1.7). Catalysed by alanyl-tRNA synthetase: SPICUR_04050.
L-Arginine => L-Arginyl-tRNA(Arg). ATP + L-Arginine + tRNA(Arg) <=> AMP + Diphosphate + L-Arginyl-tRNA(Arg) (R03646, EC 6.1.1.19). Catalysed by arginyl-tRNA synthetase: SPICUR_01315.
L-Asparaginyl-tRNA(Asn) => L-Aspartyl-tRNA(Asn). L-Asparaginyl-tRNA(Asn) + L-Glutamate + Orthophosphate + ADP <=> L-Aspartyl-tRNA(Asn) + L-Glutamine + ATP + H2O (R04212, EC 6.3.5.6). Catalysed by aspartyl-tRNA(Asn)/glutamyl-tRNA(Gln) amidotransferase subunit A: SPICUR_02140, SPICUR_07930; aspartyl-tRNA(Asn)/glutamyl-tRNA(Gln) amidotransferase subunit B: gatB (SPICUR_07925); aspartyl-tRNA(Asn)/glutamyl-tRNA(Gln) amidotransferase subunit C: SPICUR_07935.
L-Cysteine => L-Cysteinyl-tRNA(Cys). ATP + L-Cysteine + tRNA(Cys) <=> AMP + Diphosphate + L-Cysteinyl-tRNA(Cys) (R03650, EC 6.1.1.16). Catalysed by cysteinyl-tRNA synthetase: SPICUR_07150.
L-Glutamate => L-Glutamyl-tRNA(Gln). ATP + L-Glutamate + tRNA(Gln) <=> AMP + Diphosphate + L-Glutamyl-tRNA(Gln) (R03651, EC 6.1.1.24). Catalysed by nondiscriminating glutamyl-tRNA synthetase: SPICUR_07155.
Glutaminyl-tRNA => L-Glutamyl-tRNA(Gln). Glutaminyl-tRNA + L-Glutamate + Orthophosphate + ADP <=> L-Glutamyl-tRNA(Gln) + L-Glutamine + ATP + H2O (R03905, EC 6.3.5.7). Catalysed by aspartyl-tRNA(Asn)/glutamyl-tRNA(Gln) amidotransferase subunit A: SPICUR_02140, SPICUR_07930; aspartyl-tRNA(Asn)/glutamyl-tRNA(Gln) amidotransferase subunit B: gatB; aspartyl-tRNA(Asn)/glutamyl-tRNA(Gln) amidotransferase subunit C: SPICUR_07935.
Glycine => Glycyl-tRNA(Gly). ATP + Glycine + tRNA(Gly) <=> AMP + Diphosphate + Glycyl-tRNA(Gly) (R03654, EC 6.1.1.14). Catalysed by glycyl-tRNA synthetase alpha chain: SPICUR_00040; glycyl-tRNA synthetase beta chain: SPICUR_00035.
L-Histidine => L-Histidyl-tRNA(His). ATP + L-Histidine + tRNA(His) <=> AMP + Diphosphate + L-Histidyl-tRNA(His) (R03655, EC 6.1.1.21). Catalysed by histidyl-tRNA synthetase: SPICUR_03105.
L-Isoleucine => L-Isoleucyl-tRNA(Ile). ATP + L-Isoleucine + tRNA(Ile) <=> AMP + Diphosphate + L-Isoleucyl-tRNA(Ile) (R03656, EC 6.1.1.5). Catalysed by isoleucyl-tRNA synthetase: SPICUR_07510.
L-Leucine => L-Leucyl-tRNA. ATP + L-Leucine + tRNA(Leu) <=> AMP + Diphosphate + L-Leucyl-tRNA (R03657, EC 6.1.1.4). Catalysed by leucyl-tRNA synthetase: SPICUR_08075.
L-Lysine => L-Lysyl-tRNA. ATP + L-Lysine + tRNA(Lys) <=> AMP + Diphosphate + L-Lysyl-tRNA (R03658, EC 6.1.1.6). Catalysed by lysyl-tRNA synthetase, class II: SPICUR_06280.
L-Methionine => L-Methionyl-tRNA. ATP + L-Methionine + tRNA(Met) <=> AMP + Diphosphate + L-Methionyl-tRNA (R03659, EC 6.1.1.10). Catalysed by methionyl-tRNA synthetase: SPICUR_02575.
L-Methionyl-tRNA + 10-Formyltetrahydrofolate <=> Tetrahydrofolate + N-Formylmethionyl-tRNA (R03940, EC 2.1.2.9). Catalysed by methionyl-tRNA formyltransferase: SPICUR_00270.
L-Phenylalanine => L-Phenylalanyl-tRNA(Phe). ATP + L-Phenylalanine + tRNA(Phe) <=> AMP + Diphosphate + L-Phenylalanyl-tRNA(Phe) (R03660, EC 6.1.1.20). Catalysed by phenylalanyl-tRNA synthetase alpha chain: SPICUR_03810; phenylalanyl-tRNA synthetase beta chain: SPICUR_03815.
L-Proline => L-Prolyl-tRNA(Pro). ATP + L-Proline + tRNA(Pro) <=> AMP + Diphosphate + L-Prolyl-tRNA(Pro) (R03661, EC 6.1.1.15). Catalysed by prolyl-tRNA synthetase: SPICUR_02650.
L-Serine => L-Seryl-tRNA(Ser). ATP + L-Serine + tRNA(Ser) <=> AMP + Diphosphate + L-Seryl-tRNA(Ser) (R03662, EC 6.1.1.11). Catalysed by seryl-tRNA synthetase: SPICUR_06525.
L-Threonine => L-Threonyl-tRNA(Thr). ATP + L-Threonine + tRNA(Thr) <=> AMP + Diphosphate + L-Threonyl-tRNA(Thr) (R03663, EC 6.1.1.3). Catalysed by threonyl-tRNA synthetase: SPICUR_03790.
L-Tryptophan => L-Tryptophanyl-tRNA(Trp). ATP + L-Tryptophan + tRNA(Trp) <=> AMP + Diphosphate + L-Tryptophanyl-tRNA(Trp) (R03664, EC 6.1.1.2). Catalysed by tryptophanyl-tRNA synthetase: SPICUR_03420.
L-Valine => L-Valyl-tRNA(Val). ATP + L-Valine + tRNA(Val) <=> AMP + Diphosphate + L-Valyl-tRNA(Val) (R03665, EC 6.1.1.9). Catalysed by valyl-tRNA synthetase: SPICUR_02705.
L-Aspartate => L-Aspartyl-tRNA(Asp). tRNA(Asp) + L-Aspartate + ATP <=> L-Aspartyl-tRNA(Asp) + Diphosphate + AMP (R05577, EC 6.1.1.12). Catalysed by aspartyl-tRNA synthetase: SPICUR_02075.
L-Glutamate => L-Glutamyl-tRNA(Glu). tRNA(Glu) + L-Glutamate + ATP <=> L-Glutamyl-tRNA(Glu) + Diphosphate + AMP (R05578, EC 6.1.1.17, 6.1.1.24). Catalysed by glutamyl-tRNA synthetase: SPICUR_06395; nondiscriminating glutamyl-tRNA synthetase: SPICUR_07155.
L-Serine => L-Seryl-tRNA(Sec). ATP + L-Serine + tRNA(Sec) <=> AMP + Diphosphate + L-Seryl-tRNA(Sec) (R08218, EC 6.1.1.11). Catalysed by seryl-tRNA synthetase: SPICUR_06525.

[Other genes on the map]
SPICUR_03010: tRNA-Ala [K14218]
SPICUR_08620: tRNA-Ala [K14218]
SPICUR_06390: tRNA-Ala [K14218]
SPICUR_02885: tRNA-Arg [K14219]
SPICUR_03005: tRNA-Arg [K14219]
SPICUR_06075: tRNA-Arg [K14219]
SPICUR_01265: tRNA-Arg [K14219]
SPICUR_03610: tRNA-Asn [K14220]
SPICUR_02965: tRNA-Asp [K14221]
SPICUR_04335: tRNA-Cys [K14222]
SPICUR_01880: tRNA-Gln [K14223]
SPICUR_07865: tRNA-Gln [K14223]
SPICUR_02730: tRNA-Glu [K14224]
SPICUR_06385: tRNA-Glu [K14224]
SPICUR_04330: tRNA-Gly [K14225]
SPICUR_01060: tRNA-Gly [K14225]
SPICUR_08370: tRNA-Gly [K14225]
SPICUR_02900: tRNA-His [K14226]
SPICUR_08625: tRNA-Ile [K14227]
SPICUR_04345: tRNA-Leu [K14228]
SPICUR_03020: tRNA-Leu [K14228]
SPICUR_03210: tRNA-Leu [K14228]
SPICUR_02930: tRNA-Leu [K14228]
SPICUR_02825: tRNA-Leu [K14228]
SPICUR_02905: tRNA-Lys [K14229]
SPICUR_02160: tRNA-Lys [K14229]
SPICUR_03290: tRNA-Met [K14230]
SPICUR_07840: tRNA-Met [K14230]
SPICUR_00450: tRNA-Met [K14230]
SPICUR_00940: tRNA-Phe [K14231]
SPICUR_03830: tRNA-Pro [K14232]
SPICUR_07555: tRNA-Pro [K14232]
SPICUR_02895: tRNA-Pro [K14232]
SPICUR_06040: tRNA-Ser [K14233]
SPICUR_06120: tRNA-Ser [K14233]
SPICUR_04805: tRNA-Ser [K14233]
SPICUR_04065: tRNA-Ser [K14233]
SPICUR_08365: tRNA-Thr [K14234]
SPICUR_08595: tRNA-Thr [K14234]
SPICUR_07485: tRNA-Thr [K14234]
SPICUR_08350: tRNA-Trp [K14235]
SPICUR_08375: tRNA-Tyr [K14236]
SPICUR_03785: tRNA-Val [K14237]
SPICUR_06400: tRNA-Val [K14237]
SPICUR_02960: tRNA-Val [K14237]
